Mismatch repair - Shewanella mangrovisoli
KEGG pathway smay03430
Organism: Shewanella mangrovisoli (Prokaryotes > Bacteria > other Gammaproteobacteria > Shewanella)
Genes are placed on KEGG's reference pathway by orthology. The organism may not use every step.
Class: Genetic Information Processing > Replication and repair

Genes:
mutS (K0H60_05990): DNA mismatch repair protein MutS [K03555]
mutL (K0H60_03285): DNA mismatch repair endonuclease MutL [K03572]
mutH (K0H60_15245): DNA mismatch repair endonuclease MutH [K03573]
uvrD (K0H60_02670): DNA helicase II [K03657; EC 5.6.2.4]
sbcB (K0H60_12995): exodeoxyribonuclease I [K01141; EC 3.1.11.1]
xseA (K0H60_06595): exodeoxyribonuclease VII large subunit [K03601; EC 3.1.11.6]
xseB (K0H60_14610): exodeoxyribonuclease VII small subunit [K03602; EC 3.1.11.6]
recJ (K0H60_16685): single-stranded-DNA-specific exonuclease RecJ [K07462; EC 3.1.-.-]
ssb (K0H60_17980): single-stranded DNA-binding protein [K03111]
dnaE (K0H60_14100): DNA polymerase III subunit alpha [K02337; EC 2.7.7.7]
dnaN (K0H60_00250): DNA polymerase III subunit beta [K02338; EC 2.7.7.7]
dnaX (K0H60_12305): DNA polymerase III subunit gamma/tau [K02343; EC 2.7.7.7]
holA (K0H60_05275): DNA polymerase III subunit delta [K02340; EC 2.7.7.7]
holB (K0H60_09160): DNA polymerase III subunit delta' [K02341; EC 2.7.7.7]
K0H60_08185: 3'-5' exonuclease [K02342; EC 2.7.7.7]
K0H60_11240: 3'-5' exonuclease [K02342; EC 2.7.7.7]
dnaQ (K0H60_11615): DNA polymerase III subunit epsilon [K02342; EC 2.7.7.7]
K0H60_06065: DNA polymerase III subunit chi [K02339; EC 2.7.7.7]
ligA (K0H60_08145): NAD-dependent DNA ligase LigA [K01972; EC 6.5.1.2]
K0H60_19425: Dam family site-specific DNA-(adenine-N6)-methyltransferase [K06223; EC 2.1.1.72]
